Organism: Brachypodium distachyon
Source: MapMan bin assignment (PLAZA 5.0)

Genes assigned to this bin (2):
- Bradi4g36150
- LOC112270147 (succinate dehydrogenase subunit 8A, mitochondrial)

MapMan bin: Cellular respiration > tricarboxylic acid cycle > succinate dehydrogenase complex > components > component SDH8
Identifier: 2.3.6.1.8
Parent bin: Cellular respiration > tricarboxylic acid cycle > succinate dehydrogenase complex > components
